Organism: Treponema pallidum sub pallidum Sea 81-4, genome GCF_000604125.1 (Spirochaetota); 4 of 10 orthologous groups of one pathway present.

- Adk, Adenylate kinase (COG0563; EC 2.7.4.3): TPSEA814_RS02945 (WP_010882041.1, 211 aa)
  AMP + ATP = 2 ADP
- PyrH, Uridylate kinase (COG0528; EC 2.7.4.22): TPSEA814_RS00485 (WP_010881548.1, 251 aa)
  UMP + ATP = UDP + ADP
- Ndk, Nucleoside diphosphate kinase (COG0105; EC 2.7.4.6): TPSEA814_RS04995 (WP_010882454.1, 149 aa)
  (1) a ribonucleoside 5'-diphosphate + ATP = a ribonucleoside 5'-triphosphate + ADP. (2) a 2'-deoxyribonucleoside 5'-diphosphate + ATP = a 2'-deoxyribonucleoside 5'-triphosphate + ADP
- PyrG, CTP synthase (UTP-ammonia lyase) (COG0504; EC 6.3.4.2): TPSEA814_RS01525 (WP_010881754.1, 577 aa)
  UTP + L-glutamine + ATP + H2O = CTP + L-glutamate + ADP + phosphate + 2 H(+)
Not found in this genome: PyrB (COG0540), PyrC (COG0418), AllB (COG0044), PyrD (COG0167), PyrE (COG0461), PyrF (COG0284)

Pathway or system: Pyrimidine biosynthesis.
